L-lysine biosynthesis via DAP pathway in Methyloceanibacter stevinii

Class: Amino-acid biosynthesis. Proteins placed by automatic annotation (unreviewed entries).

Sub-pathway: (S)-tetrahydrodipicolinate from L-aspartate
Step 2 of 4: aspartate-semialdehyde dehydrogenase (EC 1.2.1.11). Genes: asd (AUC70_12060, A0A1E3VJ97)
  L-aspartate 4-semialdehyde + phosphate + NADP(+) = 4-phospho-L-aspartate + NADPH + H(+) [RHEA:24284]
Step 3 of 4: 4-hydroxy-tetrahydrodipicolinate synthase (EC 4.3.3.7). Genes: dapA (AUC70_11155, A0A1E3VKQ7)
  L-aspartate 4-semialdehyde + pyruvate = (2S,4S)-4-hydroxy-2,3,4,5-tetrahydrodipicolinate + H2O + H(+) [RHEA:34171]
Step 4 of 4: 4-hydroxy-tetrahydrodipicolinate reductase (EC 1.17.1.8). Genes: dapB (AUC70_02970, A0A1E3VR13)
  (S)-2,3,4,5-tetrahydrodipicolinate + NADP(+) + H2O = (2S,4S)-4-hydroxy-2,3,4,5-tetrahydrodipicolinate + NADPH + H(+) [RHEA:35331]
  (S)-2,3,4,5-tetrahydrodipicolinate + NAD(+) + H2O = (2S,4S)-4-hydroxy-2,3,4,5-tetrahydrodipicolinate + NADH + H(+) [RHEA:35323]

Sub-pathway: LL-2,6-diaminopimelate from (S)-tetrahydrodipicolinate (succinylase route)
Step 1 of 3: 2,3,4,5-tetrahydropyridine-2,6-dicarboxylate N-succinyltransferase (EC 2.3.1.117). Genes: dapD (AUC70_00805, A0A1E3VRC1)
  (S)-2,3,4,5-tetrahydrodipicolinate + succinyl-CoA + H2O = (S)-2-succinylamino-6-oxoheptanedioate + CoA [RHEA:17325]
Step 3 of 3: succinyl-diaminopimelate desuccinylase (EC 3.5.1.18). Genes: dapE (AUC70_00815, A0A1E3VPQ5)
  N-succinyl-(2S,6S)-2,6-diaminopimelate + H2O = (2S,6S)-2,6-diaminopimelate + succinate [RHEA:22608]

Sub-pathway: DL-2,6-diaminopimelate from LL-2,6-diaminopimelate
Step 1 of 1: diaminopimelate epimerase (EC 5.1.1.7). Genes: dapF (AUC70_11950, A0A1E3VJJ9)
  (2S,6S)-2,6-diaminopimelate = meso-2,6-diaminopimelate [RHEA:15393]

Sub-pathway: L-lysine from DL-2,6-diaminopimelate
Step 1 of 1: diaminopimelate decarboxylase (EC 4.1.1.20). Genes: lysA (AUC70_15240, A0A1E3VTF9)
  meso-2,6-diaminopimelate + H(+) = L-lysine + CO2 [RHEA:15101]
